Organism: Arabidopsis thaliana
Source: MapMan bin assignment (MapMan store resource 532)

Genes assigned to this bin (1):
- PyrD (Cytidine/deoxycytidylate deaminase family protein)

MapMan bin: Coenzyme metabolism > FMN/FAD biosynthesis > pyrimidine deaminase (PyrD)
Identifier: 7.10.4
Parent bin: Coenzyme metabolism > FMN/FAD biosynthesis
